Pathway: Arginine biosynthesis - Arachidicoccus terrestris
KEGG pathway atee00220
Organism: Arachidicoccus terrestris (Prokaryotes > Bacteria > Bacteroidota > Arachidicoccus)
Projected from a reference pathway through KEGG orthologs, so not all of it need apply to this organism.
Class: Metabolism > Amino acid metabolism

Arginine biosynthesis, glutamate => acetylcitrulline => arginine (module M00845, partly present)
(1) L-Glutamate => N-Acetyl-L-glutamate. Reaction R00259. No gene is listed for this step.
(2) N-Acetyl-L-glutamate => N-Acetyl-L-glutamate 5-phosphate. ATP + N-Acetyl-L-glutamate <=> ADP + N-Acetyl-L-glutamate 5-phosphate (R02649, EC 2.7.2.8). Catalysed by acetylglutamate kinase: argB (K9M52_04550).
(3) N-Acetyl-L-glutamate 5-phosphate => N-Acetyl-L-glutamate 5-semialdehyde. N-Acetyl-L-glutamate 5-semialdehyde + Orthophosphate + NADP+ <=> N-Acetyl-L-glutamate 5-phosphate + NADPH + H+ (R03443, EC 1.2.1.38). Catalysed by N-acetyl-gamma-glutamyl-phosphate reductase: argC (K9M52_04565).
(4) N-Acetyl-L-glutamate 5-semialdehyde => N-Acetylornithine. N-Acetylornithine + 2-Oxoglutarate <=> N-Acetyl-L-glutamate 5-semialdehyde + L-Glutamate (R02283, EC 2.6.1.11). Catalysed by acetylornithine/N-succinyldiaminopimelate aminotransferase: K9M52_04560.
(5) N-Acetylornithine + Carbamoyl phosphate => N-Acetyl-L-citrulline. Reaction R07245. No gene is listed for this step.
(6) N-Acetyl-L-citrulline => L-Citrulline. N-Acetyl-L-citrulline + H2O <=> Acetate + L-Citrulline (R09107, EC 3.5.1.16). Catalysed by acetylornithine deacetylase: K9M52_04545.
(7) L-Citrulline + L-Aspartate => N-(L-Arginino)succinate. ATP + L-Citrulline + L-Aspartate <=> AMP + Diphosphate + N-(L-Arginino)succinate (R01954, EC 6.3.4.5). Catalysed by argininosuccinate synthase: argG (K9M52_04570).
(8) N-(L-Arginino)succinate => L-Arginine + Fumarate. N-(L-Arginino)succinate <=> Fumarate + L-Arginine (R01086, EC 4.3.2.1). Catalysed by argininosuccinate lyase: argH (K9M52_04515).

Ornithine-ammonia cycle (module M00978, partly present)
(1) Ammonia => L-Glutamine. ATP + L-Glutamate + Ammonia <=> ADP + Orthophosphate + L-Glutamine (R00253, EC 6.3.1.2). Catalysed by glutamine synthetase: K9M52_09065.
(2) L-Glutamine => Carbamoyl phosphate. 2 ATP + L-Glutamine + HCO3- + H2O <=> 2 ADP + Orthophosphate + L-Glutamate + Carbamoyl phosphate (R00575, EC 6.3.5.5). Catalysed by carbamoyl-phosphate synthase large subunit: carB (K9M52_05635); carbamoyl-phosphate synthase small subunit: carA (K9M52_04925).
(3) Carbamoyl phosphate => L-Citrulline. Reaction R01398. No gene is listed for this step.
(4) L-Citrulline => N-(L-Arginino)succinate. Reaction R01954 (argG), as in step 7 of module M00845.
(5) N-(L-Arginino)succinate => L-Arginine. Reaction R01086 (argH), as in step 8 of module M00845.
(6) L-Arginine => CO2 + Ammonia. Reaction R13308. No gene is listed for this step.

Further reactions
N-Acetylornithine => L-Ornithine. N-Acetylornithine + H2O <=> Acetate + L-Ornithine (R00669, EC 3.5.1.16). Catalysed by acetylornithine deacetylase: K9M52_04545.
L-Glutamate <=> Ammonia. L-Glutamate + NAD+ + H2O <=> 2-Oxoglutarate + Ammonia + NADH + H+ (R00243, EC 1.4.1.3). Catalysed by glutamate dehydrogenase (NAD(P)+): K9M52_14975.
L-Glutamate <=> Ammonia. L-Glutamate + NADP+ + H2O <=> 2-Oxoglutarate + Ammonia + NADPH + H+ (R00248, EC 1.4.1.3, 1.4.1.4). Catalysed by glutamate dehydrogenase (NAD(P)+): K9M52_14975; glutamate dehydrogenase (NADP+): gdhA (K9M52_06895).
L-Arginine <=> L-Citrulline. L-Arginine + H2O <=> L-Citrulline + Ammonia (R00552, EC 3.5.3.6). Catalysed by arginine deiminase: K9M52_08725.
L-Glutamine => Ammonia. L-Glutamine + H2O <=> L-Glutamate + Ammonia (R00256, EC 3.5.1.2, 6.3.5.5). Catalysed by carbamoyl-phosphate synthase large subunit: carB; carbamoyl-phosphate synthase small subunit: carA; phosphoribosylformylglycinamidine synthase subunit PurQ / glutaminase: purQ (K9M52_05620).
2-Oxoglutarate => L-Glutamate. L-Aspartate + 2-Oxoglutarate <=> Oxaloacetate + L-Glutamate (R00355, EC 2.6.1.1). Catalysed by aspartate aminotransferase: K9M52_08760, K9M52_16550.
